# One carbon pool by folate - Trypanosoma cruzi
KEGG pathway tcr00670
Organism: Trypanosoma cruzi (Eukaryotes > Protists > Euglenozoa > Kinetoplasts)
The steps and any description are KEGG's general ones. This genome's genes are matched to them by orthology.
Class: Metabolism > Metabolism of cofactors and vitamins

C1-unit interconversion, eukaryotes (module M00141, complete in this genome):
1. Tetrahydrofolate <=> 5,10-Methylenetetrahydrofolate. 5,10-Methylenetetrahydrofolate + Glycine + H2O <=> Tetrahydrofolate + L-Serine (R00945, EC 2.1.2.1). Catalysed by glycine hydroxymethyltransferase: 509937.150, 510407.90.
2. 5,10-Methylenetetrahydrofolate <=> 5,10-Methenyltetrahydrofolate. 5,10-Methylenetetrahydrofolate + NADP+ <=> 5,10-Methenyltetrahydrofolate + NADPH (R01220, EC 1.5.1.5). Catalysed by methylenetetrahydrofolate dehydrogenase (NADP+) / methenyltetrahydrofolate cyclohydrolase / formyltetrahydrofolate synthetase: 511741.50.
3. 5,10-Methenyltetrahydrofolate <=> 10-Formyltetrahydrofolate. 5,10-Methenyltetrahydrofolate + H2O <=> 10-Formyltetrahydrofolate + H+ (R01655, EC 3.5.4.9). Catalysed by methylenetetrahydrofolate dehydrogenase (NADP+) / methenyltetrahydrofolate cyclohydrolase / formyltetrahydrofolate synthetase: 511741.50.
4. 10-Formyltetrahydrofolate <=> Tetrahydrofolate. Tetrahydrofolate + Formate + ATP <=> ADP + Orthophosphate + 10-Formyltetrahydrofolate (R00943, EC 6.3.4.3). Catalysed by methylenetetrahydrofolate dehydrogenase (NADP+) / methenyltetrahydrofolate cyclohydrolase / formyltetrahydrofolate synthetase: 511741.50.

Methionine degradation (module M00035, partly present):
1. L-Methionine => S-Adenosyl-L-methionine. Orthophosphate + Diphosphate + S-Adenosyl-L-methionine <=> ATP + L-Methionine + H2O (R00177, EC 2.5.1.6). Catalysed by S-adenosylmethionine synthetase: 506945.160, 510445.50.
2. S-Adenosyl-L-methionine => S-Adenosyl-L-homocysteine. Reaction R04858. No gene is listed for this step.
3. S-Adenosyl-L-homocysteine => L-Homocysteine. S-Adenosyl-L-homocysteine + H2O <=> Adenosine + L-Homocysteine (R00192, EC 3.13.2.1). Catalysed by adenosylhomocysteinase: 511229.50, 511589.200.
4. L-Serine + L-Homocysteine => L-Cystathionine. L-Serine + L-Homocysteine <=> L-Cystathionine + H2O (R01290, EC 4.2.1.22). Catalysed by cystathionine beta-synthase: 506905.50, 508175.360, 508177.110, 508177.120, 508241.140, 509149.9, 510381.10, 511691.10, 511691.20.

Further reactions:
* Tetrahydrofolate <=> 5,10-Methylenetetrahydrofolate. [Protein]-S8-aminomethyldihydrolipoyllysine + Tetrahydrofolate <=> Dihydrolipoylprotein + 5,10-Methylenetetrahydrofolate + Ammonia (R04125, EC 2.1.2.10). Catalysed by glycine cleavage system T protein (aminomethyltransferase): 504017.40, 511231.50.
* 5,10-Methylenetetrahydrofolate <=> Dihydrofolate. dUMP + 5,10-Methylenetetrahydrofolate <=> Dihydrofolate + dTMP (R02101, EC 2.1.1.45). Catalysed by dihydrofolate reductase / thymidylate synthase: 509153.90.
* Dihydrofolate <=> Tetrahydrofolate. Tetrahydrofolate + NAD+ <=> Dihydrofolate + NADH + H+ (R00936, EC 1.5.1.3). Catalysed by dihydrofolate reductase / thymidylate synthase: 509153.90.
* Dihydrofolate <=> Tetrahydrofolate. Tetrahydrofolate + NADP+ <=> Dihydrofolate + NADPH + H+ (R00939, EC 1.5.1.3). Catalysed by dihydrofolate reductase / thymidylate synthase: 509153.90.
* 5,10-Methenyltetrahydrofolate => Folinic acid. Folinic acid <=> 5,10-Methenyltetrahydrofolate + H2O (R02300, EC 2.1.2.10). Catalysed by glycine cleavage system T protein (aminomethyltransferase): 504017.40, 511231.50.
* L-Homocysteine => L-Methionine. S-Methyl-L-methionine + L-Homocysteine <=> 2 L-Methionine (R11063, EC 2.1.1.10). Catalysed by homocysteine S-methyltransferase: 506479.120, 508993.20.
* Folate => Tetrahydrofolate. Tetrahydrofolate + 2 NAD+ <=> Folate + 2 NADH + 2 H+ (R00937, EC 1.5.1.3). Catalysed by dihydrofolate reductase / thymidylate synthase: 509153.90.
* Folate => Tetrahydrofolate. Tetrahydrofolate + 2 NADP+ <=> Folate + 2 NADPH + 2 H+ (R00940, EC 1.5.1.3). Catalysed by dihydrofolate reductase / thymidylate synthase: 509153.90.
* Folate <=> Dihydrofolate. Dihydrofolate + NAD+ <=> Folate + NADH + H+ (R02235, EC 1.5.1.3). Catalysed by dihydrofolate reductase / thymidylate synthase: 509153.90.
* Folate <=> Dihydrofolate. Dihydrofolate + NADP+ <=> Folate + NADPH + H+ (R02236, EC 1.5.1.3). Catalysed by dihydrofolate reductase / thymidylate synthase: 509153.90.

Other genes on the map:
* 509163.80: glycine dehydrogenase [K00281; EC 1.4.4.2]
* 510911.50: glycine dehydrogenase [K00281; EC 1.4.4.2]
* 506701.10: dihydrolipoamide dehydrogenase [K00382; EC 1.8.1.4]
* 507089.270: dihydrolipoyl dehydrogenase [K00382; EC 1.8.1.4]
* 507757.60: dihydrolipoamide dehydrogenase [K00382; EC 1.8.1.4]
* 507757.70: dihydrolipoamide dehydrogenase [K00382; EC 1.8.1.4]
* 508933.10: dihydrolipoamide dehydrogenase [K00382; EC 1.8.1.4]
* 508933.20: dihydrolipoamide dehydrogenase [K00382; EC 1.8.1.4]
* 509379.10: dihydrolipoamide dehydrogenase [K00382; EC 1.8.1.4]
* 511025.110: dihydrolipoyl dehydrogenase [K00382; EC 1.8.1.4]
* 506885.430: glycine cleavage system H protein [K02437]
* 508457.30: glycine cleavage system H protein [K02437]

Compounds on the reference map, across all species:
Tetrahydrofolate; 5,10-Methylenetetrahydrofolate; 10-Formyltetrahydrofolate; Dihydrofolate; 5-Methyltetrahydrofolate; 5,10-Methenyltetrahydrofolate; Folate; 5-Formiminotetrahydrofolate; Folinic acid

Modules complete in this genome:
* C1-unit interconversion, eukaryotes (M00141)
* Glycine cleavage system (M00621)

Related pathways:
* Folate biosynthesis
